EMBL GEMs Dysgonomonas gadei ATCC BAA 286: Murein Recycling
Organism: Dysgonomonas gadei ATCC BAA 286
29 reactions and 16 genes.
The model file names no subsystems; reactions are grouped by the subsystem or pathway that their identifiers have in BiGG, VMH, KEGG or MetaCyc, so a group may be only a fragment of its pathway.

reaction | equation | compartment | EC | gene rule | PMID
D-alanine-D-alanine dipeptidase | D-Alanyl-D-alanine + H2O -> 2 D-Alanine | cytosol | 3.4.13.22 | WP_006800968.1 | -
L-alanyl-gamma-glutamate epimerase | L-alanine-D-glutamate <-> L-alanine-L-glutamate | cytosol | 5.1.1.20 | WP_006799848.1 | -
L-alanyl-gamma-L-glutamate peptidase | L-alanine-L-glutamate + H2O -> L-Alanine + L-Glutamate | cytosol | 3.4.13.18 | WP_006798730.1 | -
Murein D,D-endopeptidase (murein5px4p) (periplasm) | H2O + Two disacharide linked murein units, pentapeptide crosslinked tetrapeptide (A2pm->D-ala) (middle of chain) -> Two linked disacharide pentapeptide and tetrapeptide murein units (uncrosslinked, middle of chain) | periplasm | - | WP_044216333.1 | -
Murein D,D-endopeptidase (murein4px4px4p) (periplasm) | H2O + Three disacharide linked murein units (tetrapeptide crosslinked tetrapeptide (A2pm->D-ala) & tetrapeptide corsslinked tetrapeptide (A2pm->D-ala)) (middle of chain) -> Three disacharide linked murein units (tetrapeptide crosslinked tetrapeptide (A2pm->D-ala), one uncrosslinked tetrapaptide) (middle of chain) | periplasm | - | WP_044216333.1 | -
Murein lytic transglycosylase (murein4px4p4p) (periplasm) | Three disacharide linked murein units (tetrapeptide crosslinked tetrapeptide (A2pm->D-ala), one uncrosslinked tetrapaptide) (middle of chain) -> N-Acetyl-D-glucosamine(anhydrous)N-Acetylmuramyl-tetrapeptide + Two disacharide linked murein units, tetrapeptide corsslinked tetrapeptide (A2pm->D-ala) (middle of chain) | periplasm | - | WP_006798794.1 or WP_006800870.1 | -
N-Acetyl-D-glucosamine(anhydrous)N-Acetylmuramyl-tetrapeptide amidase (periplasm) | N-Acetyl-D-glucosamine(anhydrous)N-Acetylmuramyl-tetrapeptide + H2O -> L-alanine-D-glutamate-meso-2,6-diaminoheptanedioate-D-alanine + N-Acetyl-D-glucosamine(anhydrous)N-Acetylmuramic acid | periplasm | - | WP_006798617.1 | -
Tetrapeptide (LalaDgluMdapDala) transport via ABC system (periplasm) | ATP [cytosol] + H2O [cytosol] + L-alanine-D-glutamate-meso-2,6-diaminoheptanedioate-D-alanine [periplasm] -> L-alanine-D-glutamate-meso-2,6-diaminoheptanedioate-D-alanine [cytosol] + ADP [cytosol] + H+ [cytosol] + Phosphate [cytosol] | several | - | - | -
Tetrapeptide L,D-carboxypeptidase | L-alanine-D-glutamate-meso-2,6-diaminoheptanedioate-D-alanine + H2O -> L-alanine-D-glutamate-meso-2,6-diaminoheptanedioate + D-Alanine | cytosol | - | - | -
UDP-N-acetylmuramate:L-alanyl-gamma-D-glutamyl-meso-diaminopimelate ligase | L-alanine-D-glutamate-meso-2,6-diaminoheptanedioate + ATP + UDP-N-acetylmuramate -> ADP + H+ + Phosphate + UDP-N-acetylmuramoyl-L-alanyl-D-gamma-glutamyl-meso-2,6-diaminopimelate | cytosol | - | - | -
GlcNAc-anhMurNAc transport in via proton symport (periplasm) | N-Acetyl-D-glucosamine(anhydrous)N-Acetylmuramic acid [periplasm] + H+ [periplasm] -> N-Acetyl-D-glucosamine(anhydrous)N-Acetylmuramic acid [cytosol] + H+ [cytosol] | several | - | WP_006797615.1 or WP_006799314.1 | -
N-Acetyl-D-glucosamine(anhydrous)N-Acetylmuramyl beta -1,4-N-acetylglucosaminidase | N-Acetyl-D-glucosamine(anhydrous)N-Acetylmuramic acid + H2O -> N-Acetyl-D-glucosamine + 1,6-anhydrous-N-Acetylmuramate | cytosol | - | WP_006800966.1 | -
N-acetylglucosamine kinase | N-Acetyl-D-glucosamine + ATP -> N-Acetyl-D-glucosamine 6-phosphate + ADP + H+ | cytosol | 2.7.1.59 | - | -
1,6-anhydrous-N-Acetylmuramate kinase | 1,6-anhydrous-N-Acetylmuramate + ATP + H2O -> N-acetylmuramate 6-phosphate + ADP + H+ | cytosol | - | - | -
GlcNAc-anhMurNAc tetrapeptide transport in via proton symport (periplasm) | N-Acetyl-D-glucosamine(anhydrous)N-Acetylmuramyl-tetrapeptide [periplasm] + H+ [periplasm] -> N-Acetyl-D-glucosamine(anhydrous)N-Acetylmuramyl-tetrapeptide [cytosol] + H+ [cytosol] | several | - | WP_006797615.1 or WP_006799314.1 | -
N-Acetyl-D-glucosamine(anhydrous)N-Acetylmuramyl-tetrapeptide amidase | N-Acetyl-D-glucosamine(anhydrous)N-Acetylmuramyl-tetrapeptide + H2O -> L-alanine-D-glutamate-meso-2,6-diaminoheptanedioate-D-alanine + N-Acetyl-D-glucosamine(anhydrous)N-Acetylmuramic acid | cytosol | - | WP_006798617.1 | -
N-Acetyl-D-glucosamine(anhydrous)N-Acetylmuramyl-tetrapeptide beta -1,4-N-acetylglucosaminidase | N-Acetyl-D-glucosamine(anhydrous)N-Acetylmuramyl-tetrapeptide + H2O -> N-Acetyl-D-glucosamine + 1,6-anhydrous-N-Acetylmuramyl-tetrapeptide | cytosol | - | WP_006800966.1 | -
Anhydrous-N-Acetylmuramyl-tetrapeptide amidase | 1,6-anhydrous-N-Acetylmuramyl-tetrapeptide + H2O -> L-alanine-D-glutamate-meso-2,6-diaminoheptanedioate-D-alanine + 1,6-anhydrous-N-Acetylmuramate | cytosol | - | WP_006798617.1 | -
Murein D,D-endopeptidase (murein4px4p) (periplasm) | H2O + Two disacharide linked murein units, tetrapeptide corsslinked tetrapeptide (A2pm->D-ala) (middle of chain) -> Two linked disacharide tetrapeptide murein units (uncrosslinked, middle of chain) | periplasm | - | WP_044216333.1 | -
Murein lytic transglycosylase (murein4p4p) (periplasm) | Two linked disacharide tetrapeptide murein units (uncrosslinked, middle of chain) -> 2 N-Acetyl-D-glucosamine(anhydrous)N-Acetylmuramyl-tetrapeptide | periplasm | - | WP_006798794.1 or WP_006800870.1 | -
Murein L,D-endopeptidase (murein5px3p) (periplasm) | H2O + Two disacharide linked murein units, pentapeptide corsslinked tripeptide (A2pm->A2pm) (middle of chain) -> Two linked disacharide pentapeptide and tripeptide murein units (uncrosslinked, middle of chain) | periplasm | - | WP_006797570.1 or WP_006799393.1 or WP_006799571.1 or WP_006800688.1 or WP_006801248.1 or WP_006801341.1 | -
Murein lytic transglycosylase (murein4p3p) (periplasm) | Two linked disacharide tetrapeptide and tripeptide murein units (uncrosslinked, middle of chain) -> N-Acetyl-D-glucosamine(anhydrous)N-Acetylmuramyl-tripeptide + N-Acetyl-D-glucosamine(anhydrous)N-Acetylmuramyl-tetrapeptide | periplasm | - | WP_006798794.1 or WP_006800870.1 | -
N-Acetyl-D-glucosamine(anhydrous)N-Acetylmuramyl-tripeptide amidase (periplasm) | N-Acetyl-D-glucosamine(anhydrous)N-Acetylmuramyl-tripeptide + H2O -> L-alanine-D-glutamate-meso-2,6-diaminoheptanedioate + N-Acetyl-D-glucosamine(anhydrous)N-Acetylmuramic acid | periplasm | - | WP_006798617.1 | -
Tripeptide (LalaDgluMdap) transport via ABC system (periplasm) | ATP [cytosol] + H2O [cytosol] + L-alanine-D-glutamate-meso-2,6-diaminoheptanedioate [periplasm] -> L-alanine-D-glutamate-meso-2,6-diaminoheptanedioate [cytosol] + ADP [cytosol] + H+ [cytosol] + Phosphate [cytosol] | several | - | - | -
GlcNAc-anhMurNAc tripeptide transport in via proton symport (periplasm) | N-Acetyl-D-glucosamine(anhydrous)N-Acetylmuramyl-tripeptide [periplasm] + H+ [periplasm] -> N-Acetyl-D-glucosamine(anhydrous)N-Acetylmuramyl-tripeptide [cytosol] + H+ [cytosol] | several | - | WP_006797615.1 or WP_006799314.1 | -
N-Acetyl-D-glucosamine(anhydrous)N-Acetylmuramyl-tripeptide amidase | N-Acetyl-D-glucosamine(anhydrous)N-Acetylmuramyl-tripeptide + H2O -> L-alanine-D-glutamate-meso-2,6-diaminoheptanedioate + N-Acetyl-D-glucosamine(anhydrous)N-Acetylmuramic acid | cytosol | - | WP_006798617.1 | -
N-Acetyl-D-glucosamine(anhydrous)N-Acetylmuramyl-tripeptide beta -1,4-N-acetylglucosaminidase | N-Acetyl-D-glucosamine(anhydrous)N-Acetylmuramyl-tripeptide + H2O -> N-Acetyl-D-glucosamine + 1,6-anhydrous-N-Acetylmuramyl-tripeptide | cytosol | - | WP_006800966.1 | -
Anhydrous-N-Acetylmuramyl-tripeptide amidase | 1,6-anhydrous-N-Acetylmuramyl-tripeptide + H2O -> L-alanine-D-glutamate-meso-2,6-diaminoheptanedioate + 1,6-anhydrous-N-Acetylmuramate | cytosol | - | WP_006798617.1 | -
Murein lytic transglycosylase (murein3p3p) (periplasm) | Two linked disacharide tripeptide murein units (uncrosslinked, middle of chain) -> 2 N-Acetyl-D-glucosamine(anhydrous)N-Acetylmuramyl-tripeptide | periplasm | - | WP_006798794.1 or WP_006800870.1 | -